# Peptidoglycan biosynthesis - Nocardioides seonyuensis
KEGG pathway nsn00550
Organism: Nocardioides seonyuensis (Prokaryotes > Bacteria > Actinomycetota > Nocardioides)
Genes are placed on KEGG's reference pathway by orthology. The organism may not use every step.
Only part of this genome's gene assignments is listed here.
Class: Metabolism > Glycan biosynthesis and metabolism

Reactions:
- UDP-N-acetyl-alpha-D-glucosamine => UDP-N-acetyl-3-(1-carboxyvinyl)-D-glucosamine. Phosphoenolpyruvate + UDP-N-acetyl-alpha-D-glucosamine <=> UDP-N-acetyl-3-(1-carboxyvinyl)-D-glucosamine + Orthophosphate (R00660, EC 2.5.1.7). Catalysed by UDP-N-acetylglucosamine 1-carboxyvinyltransferase: EXE58_17550.
- UDP-N-acetyl-3-(1-carboxyvinyl)-D-glucosamine => UDP-N-acetylmuramate. UDP-N-acetylmuramate + NAD+ <=> UDP-N-acetyl-3-(1-carboxyvinyl)-D-glucosamine + NADH + H+ (R03191, EC 1.3.1.98). Catalysed by UDP-N-acetylmuramate dehydrogenase: EXE58_04860.
- UDP-N-acetylmuramate => UDP-N-acetylmuramoyl-L-alanine. ATP + UDP-N-acetylmuramate + L-Alanine <=> ADP + Orthophosphate + UDP-N-acetylmuramoyl-L-alanine (R03193, EC 6.3.2.8). Catalysed by UDP-N-acetylmuramate--alanine ligase: EXE58_00085, EXE58_19275.
- UDP-N-acetylmuramoyl-L-alanine => UDP-N-acetylmuramoyl-L-alanyl-D-glutamate. ATP + UDP-N-acetylmuramoyl-L-alanine + D-Glutamate <=> ADP + Orthophosphate + UDP-N-acetylmuramoyl-L-alanyl-D-glutamate (R02783, EC 6.3.2.9). Catalysed by UDP-N-acetylmuramoylalanine--D-glutamate ligase: EXE58_00100, EXE58_19290.
- UDP-N-acetylmuramoyl-L-alanyl-gamma-D-glutamyl-L-lysine + D-Alanyl-D-alanine => UDPMurNAc(oyl-L-Ala-D-gamma-Glu-L-Lys-D-Ala-D-Ala). ATP + UDP-N-acetylmuramoyl-L-alanyl-gamma-D-glutamyl-L-lysine + D-Alanyl-D-alanine <=> ADP + Orthophosphate + UDPMurNAc(oyl-L-Ala-D-gamma-Glu-L-Lys-D-Ala-D-Ala) (R04573, EC 6.3.2.10). Catalysed by UDP-N-acetylmuramoyl-tripeptide--D-alanyl-D-alanine ligase: EXE58_00110.
- UDPMurNAc(oyl-L-Ala-D-gamma-Glu-L-Lys-D-Ala-D-Ala) + di-trans,poly-cis-Undecaprenyl phosphate => MurAc(oyl-L-Ala-D-gamma-Glu-L-Lys-D-Ala-D-Ala)-diphospho-undecaprenol. UDPMurNAc(oyl-L-Ala-D-gamma-Glu-L-Lys-D-Ala-D-Ala) + di-trans,poly-cis-Undecaprenyl phosphate <=> UMP + MurAc(oyl-L-Ala-D-gamma-Glu-L-Lys-D-Ala-D-Ala)-diphospho-undecaprenol (R05629, EC 2.7.8.13). Catalysed by phospho-N-acetylmuramoyl-pentapeptide-transferase: EXE58_00105, EXE58_19295.
- MurAc(oyl-L-Ala-D-gamma-Glu-L-Lys-D-Ala-D-Ala)-diphospho-undecaprenol => Undecaprenyl-diphospho-N-acetylmuramoyl-(N-acetylglucosamine)-L-alanyl-gamma-D-glutamyl-L-lysyl-D-alanyl-D-alanine. MurAc(oyl-L-Ala-D-gamma-Glu-L-Lys-D-Ala-D-Ala)-diphospho-undecaprenol + UDP-N-acetyl-alpha-D-glucosamine <=> Undecaprenyl-diphospho-N-acetylmuramoyl-(N-acetylglucosamine)-L-alanyl-gamma-D-glutamyl-L-lysyl-D-alanyl-D-alanine + UDP (R05662, EC 2.4.1.227). Catalysed by UDP-N-acetylglucosamine--N-acetylmuramyl-(pentapeptide) pyrophosphoryl-undecaprenol N-acetylglucosamine transferase: murG (EXE58_00090), murG (EXE58_19280).
- UDP-N-acetylmuramoyl-L-alanyl-D-glutamate => UDP-N-acetylmuramoyl-L-alanyl-gamma-D-glutamyl-meso-2,6-diaminopimelate. ATP + UDP-N-acetylmuramoyl-L-alanyl-D-glutamate + meso-2,6-Diaminoheptanedioate <=> ADP + Orthophosphate + UDP-N-acetylmuramoyl-L-alanyl-gamma-D-glutamyl-meso-2,6-diaminopimelate (R02788, EC 6.3.2.13). Catalysed by UDP-N-acetylmuramoyl-L-alanyl-D-glutamate--2,6-diaminopimelate ligase: EXE58_00115.
- UDP-N-acetylmuramoyl-L-alanyl-gamma-D-glutamyl-meso-2,6-diaminopimelate + D-Alanyl-D-alanine => UDP-N-acetylmuramoyl-L-alanyl-D-glutamyl-6-carboxy-L-lysyl-D-alanyl-D-alanine. ATP + UDP-N-acetylmuramoyl-L-alanyl-gamma-D-glutamyl-meso-2,6-diaminopimelate + D-Alanyl-D-alanine <=> ADP + Orthophosphate + UDP-N-acetylmuramoyl-L-alanyl-D-glutamyl-6-carboxy-L-lysyl-D-alanyl-D-alanine (R04617, EC 6.3.2.10). Catalysed by UDP-N-acetylmuramoyl-tripeptide--D-alanyl-D-alanine ligase: EXE58_00110.
- UDP-N-acetylmuramoyl-L-alanyl-D-glutamyl-6-carboxy-L-lysyl-D-alanyl-D-alanine + di-trans,poly-cis-Undecaprenyl phosphate => Undecaprenyl-diphospho-N-acetylmuramoyl-L-alanyl-D-glutamyl-meso-2,6-diaminopimeloyl-D-alanyl-D-alanine. UDP-N-acetylmuramoyl-L-alanyl-D-glutamyl-6-carboxy-L-lysyl-D-alanyl-D-alanine + di-trans,poly-cis-Undecaprenyl phosphate <=> UMP + Undecaprenyl-diphospho-N-acetylmuramoyl-L-alanyl-D-glutamyl-meso-2,6-diaminopimeloyl-D-alanyl-D-alanine (R05630, EC 2.7.8.13). Catalysed by phospho-N-acetylmuramoyl-pentapeptide-transferase: EXE58_00105, EXE58_19295.
- Undecaprenyl-diphospho-N-acetylmuramoyl-L-alanyl-D-glutamyl-meso-2,6-diaminopimeloyl-D-alanyl-D-alanine => Undecaprenyl-diphospho-N-acetylmuramoyl-(N-acetylglucosamine)-L-alanyl-D-glutamyl-meso-2,6-diaminopimeloyl-D-alanyl-D-alanine. Undecaprenyl-diphospho-N-acetylmuramoyl-L-alanyl-D-glutamyl-meso-2,6-diaminopimeloyl-D-alanyl-D-alanine + UDP-N-acetyl-alpha-D-glucosamine <=> Undecaprenyl-diphospho-N-acetylmuramoyl-(N-acetylglucosamine)-L-alanyl-D-glutamyl-meso-2,6-diaminopimeloyl-D-alanyl-D-alanine + UDP (R05032, EC 2.4.1.227). Catalysed by UDP-N-acetylglucosamine--N-acetylmuramyl-(pentapeptide) pyrophosphoryl-undecaprenol N-acetylglucosamine transferase: murG.
- UDP-N-acetyl-3-(1-carboxyvinyl)-D-glucosamine => UDP-N-acetylmuramate. UDP-N-acetylmuramate + NADP+ <=> UDP-N-acetyl-3-(1-carboxyvinyl)-D-glucosamine + NADPH + H+ (R03192, EC 1.3.1.98). Catalysed by UDP-N-acetylmuramate dehydrogenase: EXE58_04860.
- D-Alanine <=> D-Alanyl-D-alanine. ATP + 2 D-Alanine <=> ADP + Orthophosphate + D-Alanyl-D-alanine (R01150, EC 6.3.2.4). Catalysed by D-alanine-D-alanine ligase: EXE58_01065.
- trans,trans-Farnesyl diphosphate => di-trans,poly-cis-Undecaprenyl diphosphate. trans,trans-Farnesyl diphosphate + 8 Isopentenyl diphosphate <=> di-trans,poly-cis-Undecaprenyl diphosphate + 8 Diphosphate (R06447, EC 2.5.1.31). Catalysed by undecaprenyl diphosphate synthase: EXE58_14895.
- di-trans,poly-cis-Undecaprenyl diphosphate => di-trans,poly-cis-Undecaprenyl phosphate. di-trans,poly-cis-Undecaprenyl diphosphate + H2O <=> di-trans,poly-cis-Undecaprenyl phosphate + Orthophosphate (R05627, EC 3.6.1.27). Catalysed by undecaprenyl-diphosphatase: EXE58_17780.

Other genes on the map:
- EXE58_00120: penicillin-binding protein 2 [K03587; EC 3.4.16.4]
- ftsW (EXE58_00095): putative lipid II flippase FtsW [K03588; EC 2.4.99.28]
- ftsW (EXE58_19285): putative lipid II flippase FtsW [K03588; EC 2.4.99.28]
- mrdA (EXE58_01680): penicillin-binding protein 2 [K05515; EC 3.4.16.4]
- rodA (EXE58_01675): peptidoglycan glycosyltransferase [K05837; EC 2.4.99.28]
- dacB (EXE58_05570): D-alanyl-D-alanine carboxypeptidase/D-alanyl-D-alanine-endopeptidase [K07259; EC 3.4.16.4, 3.4.21.-]
